Triacylglycerol degradation in Neomonachus schauinslandi

Class: Glycerolipid metabolism. Proteins placed by automatic annotation (unreviewed entries).

Member: triacylglycerol lipase (EC 3.1.1.3); hormone-sensitive lipase (EC 3.1.1.79). Genes: LIPE (A0A2Y9HKV5)
  a triacylglycerol + H2O = a diacylglycerol + a fatty acid + H(+) [RHEA:12044]
  1-(9Z-octadecenoyl)-glycerol + H2O = glycerol + (9Z)-octadecenoate + H(+) [RHEA:38487]
  1,2,3-tri-(9Z-octadecenoyl)-glycerol + H2O = di-(9Z)-octadecenoylglycerol + (9Z)-octadecenoate + H(+) [RHEA:38575]
  1,2-di-(9Z-octadecenoyl)-glycerol + (9Z)-octadecenoate + H(+) = 1,2,3-tri-(9Z-octadecenoyl)-glycerol + H2O [RHEA:38379]
  2-(9Z-octadecenoyl)-glycerol + H2O = glycerol + (9Z)-octadecenoate + H(+) [RHEA:38491]
  2-(5Z,8Z,11Z,14Z-eicosatetraenoyl)-glycerol + H2O = glycerol + (5Z,8Z,11Z,14Z)-eicosatetraenoate + H(+) [RHEA:26132]
  1-O-hexadecyl-2-acetyl-sn-glycerol + H2O = 1-O-hexadecyl-sn-glycerol + acetate + H(+) [RHEA:38563]
  1,2-di-(9Z-octadecenoyl)-glycerol + H2O = (9Z-octadecenoyl)-glycerol + (9Z)-octadecenoate + H(+) [RHEA:38455]
  all-trans-retinyl hexadecanoate + H2O = all-trans-retinol + hexadecanoate + H(+) [RHEA:13933]
  1,2-di-(9Z-octadecenoyl)-sn-glycerol + H2O = (9Z-octadecenoyl)-glycerol + (9Z)-octadecenoate + H(+) [RHEA:39935]
  cholesteryl (9Z-octadecenoate) + H2O = cholesterol + (9Z)-octadecenoate + H(+) [RHEA:33875]
  a diacylglycerol + H2O = a monoacylglycerol + a fatty acid + H(+) [RHEA:32731]
  a monoacylglycerol + H2O = glycerol + a fatty acid + H(+) [RHEA:15245]
  1,3-di-(9Z-octadecenoyl)-glycerol + H2O = 1-(9Z-octadecenoyl)-glycerol + (9Z)-octadecenoate + H(+) [RHEA:39939]
  2,3-di-(9Z)-octadecenoyl-sn-glycerol + H2O = 2-(9Z-octadecenoyl)-glycerol + (9Z)-octadecenoate + H(+) [RHEA:38383]
  1,2-di-(9Z-octadecenoyl)-glycerol + H2O = 2-(9Z-octadecenoyl)-glycerol + (9Z)-octadecenoate + H(+) [RHEA:38659]
Member: triacylglycerol lipase (EC 3.1.1.3); hormone-sensitive lipase (EC 3.1.1.79). Genes: LIPE (A0A2Y9HSD7)
  a triacylglycerol + H2O = a diacylglycerol + a fatty acid + H(+) [RHEA:12044]
  1-(9Z-octadecenoyl)-glycerol + H2O = glycerol + (9Z)-octadecenoate + H(+) [RHEA:38487]
  1,2,3-tri-(9Z-octadecenoyl)-glycerol + H2O = di-(9Z)-octadecenoylglycerol + (9Z)-octadecenoate + H(+) [RHEA:38575]
  2-(9Z-octadecenoyl)-glycerol + H2O = glycerol + (9Z)-octadecenoate + H(+) [RHEA:38491]
  1,2-di-(9Z-octadecenoyl)-glycerol + (9Z)-octadecenoate + H(+) = 1,2,3-tri-(9Z-octadecenoyl)-glycerol + H2O [RHEA:38379]
  2-(5Z,8Z,11Z,14Z-eicosatetraenoyl)-glycerol + H2O = glycerol + (5Z,8Z,11Z,14Z)-eicosatetraenoate + H(+) [RHEA:26132]
  cholesteryl (9Z-octadecenoate) + H2O = cholesterol + (9Z)-octadecenoate + H(+) [RHEA:33875]
  a monoacylglycerol + H2O = glycerol + a fatty acid + H(+) [RHEA:15245]
  1,3-di-(9Z-octadecenoyl)-glycerol + H2O = 1-(9Z-octadecenoyl)-glycerol + (9Z)-octadecenoate + H(+) [RHEA:39939]
  a diacylglycerol + H2O = a monoacylglycerol + a fatty acid + H(+) [RHEA:32731]
  1-O-hexadecyl-2-acetyl-sn-glycerol + H2O = 1-O-hexadecyl-sn-glycerol + acetate + H(+) [RHEA:38563]
  2,3-di-(9Z)-octadecenoyl-sn-glycerol + H2O = 2-(9Z-octadecenoyl)-glycerol + (9Z)-octadecenoate + H(+) [RHEA:38383]
  1,2-di-(9Z-octadecenoyl)-glycerol + H2O = 2-(9Z-octadecenoyl)-glycerol + (9Z)-octadecenoate + H(+) [RHEA:38659]
  all-trans-retinyl hexadecanoate + H2O = all-trans-retinol + hexadecanoate + H(+) [RHEA:13933]
  1,2-di-(9Z-octadecenoyl)-sn-glycerol + H2O = (9Z-octadecenoyl)-glycerol + (9Z)-octadecenoate + H(+) [RHEA:39935]
  1,2-di-(9Z-octadecenoyl)-glycerol + H2O = (9Z-octadecenoyl)-glycerol + (9Z)-octadecenoate + H(+) [RHEA:38455]
